Pathway: Styrene degradation - Escherichia coli BL21(DE3)
KEGG pathway ebl00643
Organism: Escherichia coli BL21(DE3) (Prokaryotes > Bacteria > Enterobacteria > Escherichia)
Projected from a reference pathway through KEGG orthologs, so not all of it need apply to this organism.
Class: Metabolism > Xenobiotics biodegradation and metabolism

## Reactions
- Lactoyl-CoA => (S)-Lactate. Lactoyl-CoA + Acetate <=> (S)-Lactate + Acetyl-CoA (R05508, EC 2.8.3.1). Catalysed by propionate CoA-transferase: ECD_04073.
- Phenylacetaldehyde => Phenylacetic acid. Phenylacetaldehyde + NAD+ + H2O <=> Phenylacetic acid + NADH + H+ (R02536, EC 1.2.1.39). Catalysed by phenylacetaldehyde dehydrogenase: feaB (ECD_01357).
